Vesicle trafficking > post-Golgi trafficking > target membrane fusion > membrane fusion complexes > Qbc-type SNARE components > SNAP25-group component
Populus trichocarpa, MapMan bin assignment (PLAZA 5.0)

Identifier: 22.3.5.1.3.1
Parent bin: Vesicle trafficking > post-Golgi trafficking > target membrane fusion > membrane fusion complexes > Qbc-type SNARE components

Genes assigned to this bin (4):
LOC7460720, LOC7475624, LOC7487127, Potri.010G160350
